MapMan bin: Protein modification > phosphorylation > CMGC protein kinase superfamily > CDK protein kinase families > protein kinase (CDKE/CDK8)
Species: Amborella trichopoda
Database: MapMan bin assignment (PLAZA 5.0)
Identifier: 18.4.3.1.5
Parent bin: Protein modification > phosphorylation > CMGC protein kinase superfamily > CDK protein kinase families

Genes assigned to this bin (1):
- ATR0665G647
